Cytoskeleton organisation > microfilament network > actin polymerisation > actin-depolymerizing factor (ADF)
Coffea canephora, MapMan bin assignment (PLAZA 5.0)

Identifier: 20.2.2.8
Parent bin: Cytoskeleton organisation > microfilament network > actin polymerisation

Genes assigned to this bin (8):
- Cc01_g12450
- Cc02_g02890
- Cc02_g08210
- Cc02_g16310
- Cc02_g37790
- Cc03_g05500
- Cc06_g02920
- Cc06_g07980
